Polyunsaturated fatty acid biosynthesis in Eudyptes filholi

Class: Lipid metabolism. Proteins placed by automatic annotation (unreviewed entries).

Other members. Genes: FADS1_1 (FQV13_0008989, A0A8K0BRW6)
